Pathway: Sulfur metabolism - Leifsonia shinshuensis
KEGG pathway lse00920
Organism: Leifsonia shinshuensis (Prokaryotes > Bacteria > Actinomycetota > Leifsonia)
Projected from a reference pathway through KEGG orthologs, so not all of it need apply to this organism.
Only part of this genome's gene assignments is listed here.
Class: Metabolism > Energy metabolism

Sulfur is an essential element for life and the metabolism of organic sulfur compounds plays an important role in the global sulfur cycle. Sulfur occurs in various oxidation states ranging from +6 in sulfate to -2 in sulfide (H2S). Sulfate reduction can occur in both an energy consuming assimilatory pathway and an energy producing dissimilatory pathway. The assimilatory pathway, which is found in a wide range of organisms, produces reduced sulfur compounds for the biosynthesis of S-containing amino acids and does not lead to direct excretion of sulfide. In the dissimilatory pathway, which is restricted to obligatory anaerobic bacterial and archaeal lineages, sulfate (or sulfur) is the terminal electron acceptor of the respiratory chain producing large quantities of inorganic sulfide. Both pathways start from the activation of sulfate by reaction with ATP to form adenylyl sulfate (APS). In the assimilatory pathway APS is converted to 3'-phosphoadenylyl sulfate (PAPS) and then reduced to sulfite, and sulfite is further reduced to sulfide by the assimilatory sulfite reductase. In the dissimilatory pathway APS is directly reduced to sulfite, and sulfite is further reduced to sulfide by the dissimilatory sulfite reductase. The capacity for oxidation of sulfur is quite widespread among bacteria and archaea, comprising phototrophs and chemolithoautotrophs. The SOX (sulfur-oxidation) system is a well-known sulfur oxidation pathway and is found in both photosynthetic and non-photosynthetic sulfur-oxidizing bacteria. Green sulfur bacteria and purple sulfur bacteria carry out anoxygenic photosynthesis with reduced sulfur compounds such as sulfide and elemental sulfur, as well as thiosulfate (in some species with the SOX system), as the electron donor for photoautotrophic growth. In some chemolithoautotrophic sulfur oxidizers (such as Thiobacillus denitrificans), it has been suggested that dissimilatory sulfur reduction enzymes operate in the reverse direction, forming a sulfur oxidation pathway from sulfite to APS and then to sulfate.

Cysteine biosynthesis, serine => cysteine (module M00021, complete in this genome):
(1) L-Serine => O-Acetyl-L-serine. L-Serine + Acetyl-CoA <=> O-Acetyl-L-serine + CoA (R00586, EC 2.3.1.30). Catalysed by serine O-acetyltransferase: cysE (F1C12_06520).
(2) O-Acetyl-L-serine + Hydrogen sulfide => L-Cysteine. O-Acetyl-L-serine + Hydrogen sulfide <=> L-Cysteine + Acetate (R00897, EC 2.5.1.47). Catalysed by cysteine synthase: cysK (F1C12_06515), cysK (F1C12_08715).

Assimilatory sulfate reduction, sulfate => H2S (module M00176, partly present):
(1) Sulfate <=> Adenylyl sulfate. ATP + Sulfate <=> Diphosphate + Adenylyl sulfate (R00529, EC 2.7.7.4). Catalysed by sulfate adenylyltransferase subunit 1: F1C12_08755; sulfate adenylyltransferase subunit 2: cysD (F1C12_08760).
(2) Adenylyl sulfate => 3'-Phosphoadenylyl sulfate. Reaction R00509.
(3) 3'-Phosphoadenylyl sulfate => Sulfite. Thioredoxin + 3'-Phosphoadenylyl sulfate <=> Thioredoxin disulfide + Sulfite + Adenosine 3',5'-bisphosphate (R02021, EC 1.8.4.8). Catalysed by phosphoadenosine phosphosulfate reductase: F1C12_08765.
(4) Sulfite <=> Hydrogen sulfide. Hydrogen sulfide + 6 Oxidized ferredoxin + 3 H2O <=> Sulfite + 6 Reduced ferredoxin + 6 H+ (R00859, EC 1.8.7.1). Catalysed by sulfite reductase (ferredoxin): F1C12_08770.

Further reactions:
  O-Succinyl-L-homoserine + Hydrogen sulfide => Succinate + L-Homocysteine. O-Succinyl-L-homoserine + Hydrogen sulfide <=> L-Homocysteine + Succinate (R01288, EC 2.5.1.48). Catalysed by cystathionine gamma-synthase: F1C12_09125.
  Thiosulfate => Sulfite. Thiosulfate + Cyanide ion <=> Sulfite + Thiocyanate (R01931, EC 2.8.1.1). Catalysed by thiosulfate/3-mercaptopyruvate sulfurtransferase: F1C12_01915, F1C12_11835, F1C12_21175, F1C12_21345.
  L-Homoserine => O-Succinyl-L-homoserine. Succinyl-CoA + L-Homoserine <=> CoA + O-Succinyl-L-homoserine (R01777, EC 2.3.1.46). Catalysed by homoserine O-acetyltransferase/O-succinyltransferase: F1C12_07675.
  Alkanesulfonate => Sulfite. Alkanesulfonate + Reduced FMN + Oxygen <=> Aldehyde + FMN + Sulfite + H2O (R07210, EC 1.14.14.5). Catalysed by FMN reductase: msuE (F1C12_08565), F1C12_16490.
  Methanesulfonic acid => Sulfite. Methanesulfonic acid + Reduced FMN + Oxygen <=> FMN + Sulfite + H2O + Formaldehyde (R10206, EC 1.14.14.34, 1.14.14.5). Catalysed by FMN reductase: msuE, F1C12_16490.

Other genes on the map:
  F1C12_01970: ABC transporter ATP-binding protein [K15555; EC 7.6.2.14]
  F1C12_08745: ABC transporter ATP-binding protein [K15555; EC 7.6.2.14]
  F1C12_15445: ABC transporter ATP-binding protein [K15555; EC 7.6.2.14]
  F1C12_16335: ABC transporter ATP-binding protein [K15555; EC 7.6.2.14]

Modules complete in this genome:
  Cysteine biosynthesis, serine => cysteine (M00021)
